# Nutrient uptake > nitrogen assimilation > ammonium assimilation > glutamine synthetase activities

Organism: Physcomitrium patens
Source: MapMan bin assignment (PLAZA 5.0)

Nutrient uptake > nitrogen assimilation > ammonium assimilation > glutamine synthetase activities > cytosolic glutamine synthetase (GLN1) (4):
- LOC112274118 (glutamine synthetase cytosolic isozyme 1-4)
- LOC112274268 (glutamine synthetase cytosolic isozyme)
- LOC112295368 (glutamine synthetase cytosolic isozyme)
- LOC112295369 (glutamine synthetase cytosolic isozyme)

Identifier: 25.1.4.1
Parent bin: Nutrient uptake > nitrogen assimilation > ammonium assimilation
Child terms with annotated genes: Nutrient uptake > nitrogen assimilation > ammonium assimilation > glutamine synthetase activities > cytosolic glutamine synthetase (GLN1) (4)
